Organism: Chara braunii
Source: MapMan bin assignment (PLAZA 5.0)

Genes assigned to this bin (2):
- CBR_g19922
- CBR_g40742

MapMan bin: RNA processing > organelle machinery > RNA modification > tRNA modification > MnmA pathway > tRNA thiouridylase
Identifier: 16.11.3.1.1.1
Parent bin: RNA processing > organelle machinery > RNA modification > tRNA modification > MnmA pathway
